Organism: Musa acuminata
Source: MapMan bin assignment (PLAZA 5.0)

Di-/tricarboxylate transporter (1):
Ma08_g26440

Dicarboxylate:malate antiporter (5):
Ma10_g30250, Ma05_g20120, Ma07_g28940, Ma10_g24720, Ma04_g03670

MapMan bin: Solute transport > carrier-mediated transport > IT superfamily > DASS family
Identifier: 24.2.7.1
Parent bin: Solute transport > carrier-mediated transport > IT superfamily
Child terms with annotated genes: Solute transport > carrier-mediated transport > IT superfamily > DASS family > di-/tricarboxylate transporter (TDT) (1); Solute transport > carrier-mediated transport > IT superfamily > DASS family > dicarboxylate:malate antiporter (DIT) (5)
